Organism: Acinetobacter celticus. Proteins placed by automatic annotation (unreviewed entries).

Member: 4-hydroxybenzoate polyprenyltransferase (EC 2.5.1.39). Genes: ubiA (BBP83_07390, A0A1C3CWW0)
  all-trans-octaprenyl diphosphate + 4-hydroxybenzoate = 4-hydroxy-3-(all-trans-octaprenyl)benzoate + diphosphate [RHEA:27782]
Member: 2-methoxy-6-polyprenyl-1,4-benzoquinol methylase (EC 2.1.1.201); demethylmenaquinone methyltransferase (EC 2.1.1.163). Genes: ubiE (BBP83_01210, A0A1C3D0G7)
  a 2-methoxy-6-(all-trans-polyprenyl)benzene-1,4-diol + S-adenosyl-L-methionine = a 5-methoxy-2-methyl-3-(all-trans-polyprenyl)benzene-1,4-diol + S-adenosyl-L-homocysteine + H(+) [RHEA:28286]
  a 2-demethylmenaquinol + S-adenosyl-L-methionine = a menaquinol + S-adenosyl-L-homocysteine + H(+) [RHEA:42640]
Member: 3-demethylubiquinol 3-O-methyltransferase (EC 2.1.1.64); 2-polyprenyl-6-hydroxyphenol methylase (EC 2.1.1.222). Genes: ubiG (BBP83_03060, A0A1C3D1D5)
  a 3-demethylubiquinol + S-adenosyl-L-methionine = a ubiquinol + S-adenosyl-L-homocysteine + H(+) [RHEA:44380]
  a 3-(all-trans-polyprenyl)benzene-1,2-diol + S-adenosyl-L-methionine = a 2-methoxy-6-(all-trans-polyprenyl)phenol + S-adenosyl-L-homocysteine + H(+) [RHEA:31411]
Member: 3-demethoxyubiquinol 3-hydroxylase (EC 1.14.99.60). Genes: coq7 (BBP83_06010, A0A1C3CW31)
  a 5-methoxy-2-methyl-3-(all-trans-polyprenyl)benzene-1,4-diol + AH2 + O2 = a 3-demethylubiquinol + A + H2O [RHEA:50908]
Other members. Genes: BBP83_07900 (A0A1C3CX07), BBP83_07895 (A0A1C3CX67)

Pathway: ubiquinone biosynthesis (cofactor biosynthesis) in Acinetobacter celticus.
